Cellular respiration > glycolysis > cytosolic glycolysis > phosphoglycerate kinase
Olea europaea, MapMan bin assignment (PLAZA 5.0)

Identifier: 2.1.1.5
Parent bin: Cellular respiration > glycolysis > cytosolic glycolysis

Genes assigned to this bin (2):
- Oeu034978.2
- Oeu019724.1
